One subsystem of EMBL GEMs Zhouia amylolytica CGMCC 1 6114, a genome-scale metabolic model of Zhouia amylolytica CGMCC 1 6114: 11 reactions and 11 genes.
The model file names no subsystems; reactions are grouped by the subsystem or pathway that their identifiers have in BiGG, VMH, KEGG or MetaCyc, so a group may be only a fragment of its pathway.

reaction | equation | compartment | EC | gene rule | PMID
3-deoxy -D-manno-octulosonic -acid 8-phosphate synthase | D-Arabinose 5-phosphate + H2O + Phosphoenolpyruvate -> 3-Deoxy-D-manno-octulosonate 8-phosphate + Phosphate | cytosol | 2.5.1.55 | WP_038263072.1 | -
3-deoxy-manno-octulosonate-8-phosphatase | H2O + 3-Deoxy-D-manno-octulosonate 8-phosphate -> 3-Deoxy-D-manno-2-octulosonate + Phosphate | cytosol | 3.1.3.45 | WP_038262811.1 | -
3-deoxy-manno-octulosonate cytidylyltransferase | CTP + 3-Deoxy-D-manno-2-octulosonate -> CMP-3-deoxy-D-manno-octulosonate + Diphosphate | cytosol | 2.7.7.38 | WP_074978305.1 | -
3-deoxy-D-manno-octulosonic acid transferase | CMP-3-deoxy-D-manno-octulosonate + 2,3,2'3'-Tetrakis(beta-hydroxymyristoyl)-D-glucosaminyl-1,6-beta-D-glucosamine 1,4'-bisphosphate -> CMP + H+ + KDO-lipid IV(A) | cytosol | 2.4.99.12 | WP_074980025.1 | -
3-deoxy-D-manno-octulosonic acid transferase | CMP-3-deoxy-D-manno-octulosonate + KDO-lipid IV(A) -> CMP + H+ + KDO(2)-lipid IV(A) | cytosol | 2.4.99.13 | WP_074980025.1 | -
UDP-N-acetylglucosamine acyltransferase | (R)-3-Hydroxytetradecanoyl-[acyl-carrier protein] + UDP-N-acetyl-D-glucosamine <-> Acyl carrier protein + UDP-3-O-(3-hydroxytetradecanoyl)-N-acetylglucosamine | cytosol | 2.3.1.129 | WP_074979393.1 or (WP_038267563.1 and WP_074979393.1) | -
UDP-3-O-acetylglucosamine deacetylase | H2O + UDP-3-O-(3-hydroxytetradecanoyl)-N-acetylglucosamine -> Acetate + UDP-3-O-(3-hydroxytetradecanoyl)-D-glucosamine | cytosol | 3.5.1.108 | WP_074979457.1 | -
UDP-3-O-(3-hydroxymyristoyl)glucosamine acyltransferase | (R)-3-Hydroxytetradecanoyl-[acyl-carrier protein] + UDP-3-O-(3-hydroxytetradecanoyl)-D-glucosamine -> Acyl carrier protein + H+ + UDP-2,3-bis(3-hydroxytetradecanoyl)glucosamine | cytosol | 2.3.1.191 | WP_038265327.1 | -
Lipid A disaccaride synthase | 2,3-Bis(3-hydroxytetradecanoyl)-beta-D-glucosaminyl 1-phosphate + UDP-2,3-bis(3-hydroxytetradecanoyl)glucosamine -> H+ + Lipid A Disaccharide + UDP | cytosol | 2.4.1.182 | WP_074976196.1 | -
Tetraacyldisaccharide 4'kinase | ATP + Lipid A Disaccharide -> ADP + H+ + 2,3,2'3'-Tetrakis(beta-hydroxymyristoyl)-D-glucosaminyl-1,6-beta-D-glucosamine 1,4'-bisphosphate | cytosol | 2.7.1.130 | WP_074978969.1 | -
UDP-sugar hydrolase | H2O + UDP-2,3-bis(3-hydroxytetradecanoyl)glucosamine -> 2 H+ + 2,3-Bis(3-hydroxytetradecanoyl)-beta-D-glucosaminyl 1-phosphate + UMP | cytosol | 3.6.1.54 | WP_074977991.1 | -

Subsystem: Lipopolysaccharide Biosynthesis / Recycling